# Pinene, camphor and geraniol degradation - Panacibacter ginsenosidivorans
KEGG pathway pgin00907
Organism: Panacibacter ginsenosidivorans (Prokaryotes > Bacteria > Bacteroidota > Panacibacter)
Genes are placed on KEGG's reference pathway by orthology. The organism may not use every step.
Class: Metabolism > Metabolism of terpenoids and polyketides

Reactions:
* 3-Hydroxy-3-(4-methylpent-3-en-1-yl)glutaryl-CoA => 7-Methyl-3-oxo-6-octenoyl-CoA. 3-Hydroxy-3-(4-methylpent-3-en-1-yl)glutaryl-CoA <=> 7-Methyl-3-oxo-6-octenoyl-CoA + Acetate (R08090, EC 4.1.3.4). Catalysed by hydroxymethylglutaryl-CoA lyase: FRZ67_20270.
* 7-Methyl-3-oxo-6-octenoyl-CoA => 5-Methylhex-4-enoyl-CoA. 7-Methyl-3-oxo-6-octenoyl-CoA + CoA <=> 5-Methylhex-4-enoyl-CoA + Acetyl-CoA (R08091, EC 2.3.1.16). Catalysed by acetyl-CoA acyltransferase: FRZ67_12370.
* 5-Methyl-3-oxo-4-hexenoyl-CoA => 3-Methylcrotonyl-CoA. 5-Methyl-3-oxo-4-hexenoyl-CoA + CoA <=> 3-Methylcrotonyl-CoA + Acetyl-CoA (R08095, EC 2.3.1.16). Catalysed by acetyl-CoA acyltransferase: FRZ67_12370.
* Links (R)-(+)-Citronellal and Citronellate. (R)-(+)-Citronellal + NAD+ + H2O <=> Citronellate + NADH + H+ (R08087, EC 1.2.1.-). Catalysed by citronellol/citronellal dehydrogenase: FRZ67_16290.
* Links (S)-(-)-Citronellal and Citronellate. (S)-(-)-Citronellal + NAD+ + H2O <=> Citronellate + NADH + H+ (R08096, EC 1.2.1.-). Catalysed by citronellol/citronellal dehydrogenase: FRZ67_16290.
* Links beta-Citronellol and (R)-(+)-Citronellal. beta-Citronellol + NAD+ <=> (R)-(+)-Citronellal + NADH + H+ (R10125, EC 1.1.1.-). Catalysed by citronellol/citronellal dehydrogenase: FRZ67_16290.
* Links (-)-Citronellol and (S)-(-)-Citronellal. (-)-Citronellol + NAD+ <=> (S)-(-)-Citronellal + NADH + H+ (R10126, EC 1.1.1.-). Catalysed by citronellol/citronellal dehydrogenase: FRZ67_16290.
